Organism: Solanum tuberosum
Source: MapMan bin assignment (Mercator4 v7, UniTato)

Genes assigned to this bin (1):
- Soltu.DM.01G050090

MapMan bin: RNA processing > pre-RNA group-I/-II intron splicing > CFM-type RNA splicing factor activities > plastidial CFM-type RNA splicing factor activities > RNA splicing factor *(CFM4)
Identifier: 15.2.4.2.6
Parent bin: RNA processing > pre-RNA group-I/-II intron splicing > CFM-type RNA splicing factor activities > plastidial CFM-type RNA splicing factor activities
